RNA polymerase - Polyergus mexicanus
KEGG pathway pmec03020
Organism: Polyergus mexicanus (Eukaryotes > Animals > Insects > Hymenoptera)
The steps and any description are KEGG's general ones. This genome's genes are matched to them by orthology.
Class: Genetic Information Processing > Transcription

Genes
- Rpii140 (138933947): (RefSeq) DNA-directed RNA polymerase II subunit RPB2 [K03010; EC 2.7.7.6]
- Rpii215 (138937492): (RefSeq) DNA-directed RNA polymerase II subunit RPB1 [K03006; EC 2.7.7.6]
- Rpii33 (138941306): (RefSeq) DNA-directed RNA polymerase II subunit RPB3 [K03011]
- Rpb11 (138935974): (RefSeq) DNA-directed RNA polymerase II subunit RPB11 [K03008]
- Rpb7 (138933474): (RefSeq) DNA-directed RNA polymerase II subunit RPB7 [K03015]
- Rpii15 (138933811): (RefSeq) DNA-directed RNA polymerase II subunit RPB9 [K03017]
- Polr2m (138939865): (RefSeq) DNA-directed RNA polymerase II subunit GRINL1A isoform X1 [K21987]
- 138937701: DNA-directed RNA polymerase III subunit RPC1-like isoform X1 [K03018; EC 2.7.7.6]
- L(2)37cg (138938704): (RefSeq) DNA-directed RNA polymerases I and III subunit RPAC2 [K03020]
- Polr1c (138936705): (RefSeq) DNA-directed RNA polymerases I and III subunit RPAC1 [K03027]
- Polr3c (138941991): (RefSeq) DNA-directed RNA polymerase III subunit RPC3 [K03023]
- Rpiiic53 (138933636): (RefSeq) DNA-directed RNA polymerase III subunit RPC4 [K03026]
- Polr3e (138944995): (RefSeq) DNA-directed RNA polymerase III subunit RPC5 isoform X1 [K14721]
- Polr3f (138938141): (RefSeq) DNA-directed RNA polymerase III subunit RPC6 [K03025]
- Polr3g (138940571): (RefSeq) DNA-directed RNA polymerase III subunit RPC7-like [K03024]
- Polr3h (138940051): (RefSeq) DNA-directed RNA polymerase III subunit RPC8 [K03022]
- Crcp (138939085): (RefSeq) DNA-directed RNA polymerase III subunit RPC9-like [K25304]
- Rpi135 (138941484): (RefSeq) DNA-directed RNA polymerase I subunit RPA2 [K03002; EC 2.7.7.6]
- Rpi1 (138942279): (RefSeq) DNA-directed RNA polymerase I subunit RPA1 [K02999; EC 2.7.7.6]
- Rpi12 (138936419): (RefSeq) DNA-directed RNA polymerase I subunit RPA12 [K03000]
- Polr1f (138932752): (RefSeq) asparagine-rich protein [K03004]
- Rpb5 (138940858): (RefSeq) DNA-directed RNA polymerases I, II, and III subunit RPABC1 [K03013]
- Rpii18 (138940644): (RefSeq) DNA-directed RNA polymerases I, II, and III subunit RPABC2 [K03014]
- Rpb8 (138945033): (RefSeq) DNA-directed RNA polymerases I, II, and III subunit RPABC3 [K03016]
- Rpb12 (138943015): (RefSeq) DNA-directed RNA polymerases I, II, and III subunit RPABC4 [K03009]
- Rpb10 (138936960): (RefSeq) DNA-directed RNA polymerases I, II, and III subunit RPABC5 [K03007]
